Protein glycosylation in Capillibacterium thermochitinicola

Class: Protein modification. Proteins placed by automatic annotation (unreviewed entries).

Other members. Genes: G5B42_07460 (A0A8J6I0I2)
